Glycogen biosynthesis in Gemmobacter caeni

Class: Glycan biosynthesis. Proteins placed by automatic annotation (unreviewed entries).

Member: glucose-1-phosphate adenylyltransferase (EC 2.7.7.27). Genes: glgC (C8N34_101108, A0A2T6BB02)
  alpha-D-glucose 1-phosphate + ATP + H(+) = ADP-alpha-D-glucose + diphosphate [RHEA:12120]
Member: starch synthase (EC 2.4.1.21). Genes: glgA (C8N34_101107, A0A2T6BAS8)
  [(1->4)-alpha-D-glucosyl](n) + ADP-alpha-D-glucose = [(1->4)-alpha-D-glucosyl](n+1) + ADP + H(+) [RHEA:18189]
Other members. Genes: glgB (C8N34_101109, A0A2T6BAW0)
